Urate degradation in Muntiacus reevesi

Class: Purine metabolism. Proteins placed by automatic annotation (unreviewed entries).

Sub-pathway: (S)-allantoin from urate
Step 1 of 3: factor independent urate hydroxylase (EC 1.7.3.3). Genes: FD755_002180 (A0A5J5N5D1)
  urate + O2 + H2O = 5-hydroxyisourate + H2O2 [RHEA:21368]
Step 3 of 3: 2-oxo-4-hydroxy-4-carboxy-5-ureidoimidazoline decarboxylase (EC 4.1.1.97). Genes: FD755_015606 (A0A5N3XGK2)
  5-hydroxy-2-oxo-4-ureido-2,5-dihydro-1H-imidazole-5-carboxylate + H(+) = (S)-allantoin + CO2 [RHEA:26301]
